Gut microbiome atlas model msp_0433: Transport
Organism: unclassified Lachnospiraceae (metagenomic species pangenome msp_0433)
166 reactions.
The model file names no subsystems; reactions are grouped by the subsystem or pathway that their identifiers have in BiGG, VMH, KEGG or MetaCyc, so a group may be only a fragment of its pathway.

- Cl- [boundary] <-> Cl- [cytosol]. t_Cl, no gene assigned.
- Sulfate [boundary] <-> Sulfate [cytosol]. t_Sulfate, no gene assigned.
- Cu2+ [boundary] <-> Cu2+ [cytosol]. t_Cu2+, no gene assigned.
- Mg [boundary] <-> Mg [cytosol]. t_Mg, no gene assigned.
- Ca2+ [boundary] <-> Ca2+ [cytosol]. t_Ca2+, no gene assigned.
- NH3 [boundary] <-> NH3 [cytosol]. t_NH3, no gene assigned.
- H2O [boundary] <-> H2O [cytosol]. t_H2O, no gene assigned.
- Biomass [boundary] <-> Biomass [cytosol]. t_Biomass, no gene assigned.
- Butyrate [boundary] <-> Butyrate [cytosol]. t_Butyrate, no gene assigned.
- D-Lactate [boundary] <-> D-Lactate [cytosol]. t_D-Lactate, no gene assigned.
- Ethanol [boundary] <-> Ethanol [cytosol]. t_Ethanol, no gene assigned.
- Formate [boundary] <-> Formate [cytosol]. t_Formate, no gene assigned.
- H2 [boundary] <-> H2 [cytosol]. t_H2, no gene assigned.
- L-Lactate [boundary] <-> L-Lactate [cytosol]. t_L-Lactate, no gene assigned.
- Nitrite [boundary] <-> Nitrite [cytosol]. t_Nitrite, no gene assigned.
- Phosphate [boundary] <-> Phosphate [cytosol]. t_Phosphate, no gene assigned.
- Propionate [boundary] <-> Propionate [cytosol]. t_Propionate, no gene assigned.
- O2 [boundary] <-> O2 [cytosol]. t_O2, no gene assigned.
- D-Glucose [boundary] <-> D-Glucose [cytosol]. t_D-Glucose, no gene assigned.
- CO2 [boundary] <-> CO2 [cytosol]. t_CO2, no gene assigned.
- Acetate [boundary] <-> Acetate [cytosol]. t_Acetate, no gene assigned.
- Succinate [boundary] <-> Succinate [cytosol]. t_Succinate, no gene assigned.
- (S,S)-2,3-Butanediol [boundary] <-> (S,S)-2,3-Butanediol [cytosol]. t_(S,S)-2,3-Butanediol, no gene assigned.
- H2S [boundary] <-> H2S [cytosol]. t_H2S, no gene assigned.
- Fe2+ [boundary] <-> Fe2+ [cytosol]. t_Fe2, no gene assigned.
- fe3 [boundary] <-> fe3 [cytosol]. t_fe3, no gene assigned.
- Acetaldehyde [boundary] <-> Acetaldehyde [cytosol]. t_Acetaldehyde, no gene assigned.
- Adenosine [boundary] <-> Adenosine [cytosol]. t_Adenosine, no gene assigned.
- AMP [boundary] <-> AMP [cytosol]. t_AMP, no gene assigned.
- Amylotriose [boundary] <-> Amylotriose [cytosol]. t_Amylotriose, no gene assigned.
- BIOT [boundary] <-> BIOT [cytosol]. t_BIOT, no gene assigned.
- Choline [boundary] <-> Choline [cytosol]. t_Choline, no gene assigned.
- Cytidine [boundary] <-> Cytidine [cytosol]. t_Cytidine, no gene assigned.
- Cytosine [boundary] <-> Cytosine [cytosol]. t_Cytosine, no gene assigned.
- D-Alanine [boundary] <-> D-Alanine [cytosol]. t_DAlanine, no gene assigned.
- Deoxyadenosine [boundary] <-> Deoxyadenosine [cytosol]. t_Deoxyadenosine, no gene assigned.
- Deoxycytidine [boundary] <-> Deoxycytidine [cytosol]. t_Deoxycytidine, no gene assigned.
- Deoxyguanosine [boundary] <-> Deoxyguanosine [cytosol]. t_Deoxyguanosine, no gene assigned.
- Deoxyinosine [boundary] <-> Deoxyinosine [cytosol]. t_Deoxyinosine, no gene assigned.
- Deoxyuridine [boundary] <-> Deoxyuridine [cytosol]. t_Deoxyuridine, no gene assigned.
- D-Ribose [boundary] <-> D-Ribose [cytosol]. t_DRibose, no gene assigned.
- D-Serine [boundary] <-> D-Serine [cytosol]. t_DSerine, no gene assigned.
- Glycerol [boundary] <-> Glycerol [cytosol]. t_Glycerol, no gene assigned.
- GSH [boundary] <-> GSH [cytosol]. t_GSH, no gene assigned.
- Guanine [boundary] <-> Guanine [cytosol]. t_Guanine, no gene assigned.
- H2S2O3 [boundary] <-> H2S2O3 [cytosol]. t_H2S2O3, no gene assigned.
- Heme [boundary] <-> Heme [cytosol]. t_Heme, no gene assigned.
- Homocysteine [boundary] <-> Homocysteine [cytosol]. t_Homocysteine, no gene assigned.
- HYXN [boundary] <-> HYXN [cytosol]. t_HYXN, no gene assigned.
- Inosine [boundary] <-> Inosine [cytosol]. t_Inosine, no gene assigned.
- LACT [boundary] <-> LACT [cytosol]. t_LACT, no gene assigned.
- L-Alanine [boundary] <-> L-Alanine [cytosol]. t_LAlanine, no gene assigned.
- L-Arabinose [boundary] <-> L-Arabinose [cytosol]. t_LArabinose, no gene assigned.
- L-Arginine [boundary] <-> L-Arginine [cytosol]. t_LArginine, no gene assigned.
- L-Asparagine [boundary] <-> L-Asparagine [cytosol]. t_LAsparagine, no gene assigned.
- L-Aspartate [boundary] <-> L-Aspartate [cytosol]. t_LAspartate, no gene assigned.
- L-Cysteine [boundary] <-> L-Cysteine [cytosol]. t_LCysteine, no gene assigned.
- L-Glutamate [boundary] <-> L-Glutamate [cytosol]. t_LGlutamate, no gene assigned.
- L-Glutamine [boundary] <-> L-Glutamine [cytosol]. t_LGlutamine, no gene assigned.
- L-Histidine [boundary] <-> L-Histidine [cytosol]. t_LHistidine, no gene assigned.
- L-Inositol [boundary] <-> L-Inositol [cytosol]. t_LInositol, no gene assigned.
- L-Isoleucine [boundary] <-> L-Isoleucine [cytosol]. t_LIsoleucine, no gene assigned.
- L-Leucine [boundary] <-> L-Leucine [cytosol]. t_LLeucine, no gene assigned.
- L-Lysine [boundary] <-> L-Lysine [cytosol]. t_LLysine, no gene assigned.
- L-Methionine [boundary] <-> L-Methionine [cytosol]. t_LMethionine, no gene assigned.
- L-Phenylalanine [boundary] <-> L-Phenylalanine [cytosol]. t_LPhenylalanine, no gene assigned.
- L-Threonine [boundary] <-> L-Threonine [cytosol]. t_LThreonine, no gene assigned.
- L-Tryptophan [boundary] <-> L-Tryptophan [cytosol]. t_LTryptophan, no gene assigned.
- L-Tyrosine [boundary] <-> L-Tyrosine [cytosol]. t_LTyrosine, no gene assigned.
- L-Valine [boundary] <-> L-Valine [cytosol]. t_LValine, no gene assigned.
- Maltose [boundary] <-> Maltose [cytosol]. t_Maltose, no gene assigned.
- Niacin [boundary] <-> Niacin [cytosol]. t_Niacin, no gene assigned.
- Ornithine [boundary] <-> Ornithine [cytosol]. t_Ornithine, no gene assigned.
- PPi [boundary] <-> PPi [cytosol]. t_PPi, no gene assigned.
- Pyridoxol [boundary] <-> Pyridoxol [cytosol]. t_Pyridoxol, no gene assigned.
- XAN [boundary] <-> XAN [cytosol]. t_XAN, no gene assigned.
- 1,3-Propanediol [boundary] <-> 1,3-Propanediol [cytosol]. t_1,3Propanediol, no gene assigned.
- 5'-Deoxyadenosine [boundary] <-> 5'-Deoxyadenosine [cytosol]. t_5Deoxyadenosine, no gene assigned.
- Acetoacetate [boundary] <-> Acetoacetate [cytosol]. t_Acetoacetate, no gene assigned.
- Calomide [boundary] <-> Calomide [cytosol]. t_Calomide, no gene assigned.
- Cbl [boundary] <-> Cbl [cytosol]. t_Cbl, no gene assigned.
- Citrate [boundary] <-> Citrate [cytosol]. t_Citrate, no gene assigned.
- Cys-Gly [boundary] <-> Cys-Gly [cytosol]. t_CysGly, no gene assigned.
- Dulcose [boundary] <-> Dulcose [cytosol]. t_Dulcose, no gene assigned.
- Glycine [boundary] <-> Glycine [cytosol]. t_Glycine, no gene assigned.
- Glycolaldehyde [boundary] <-> Glycolaldehyde [cytosol]. t_Glycolaldehyde, no gene assigned.
- L-Proline [boundary] <-> L-Proline [cytosol]. t_LProline, no gene assigned.
- Maltohexaose [boundary] <-> Maltohexaose [cytosol]. t_Maltohexaose, no gene assigned.
- Methanol [boundary] <-> Methanol [cytosol]. t_Methanol, no gene assigned.
- N-Acetyl-D-glucosamine [boundary] <-> N-Acetyl-D-glucosamine [cytosol]. t_NAcetylDglucosamine, no gene assigned.
- PM [boundary] <-> PM [cytosol]. t_PM, no gene assigned.
- Putrescine [boundary] <-> Putrescine [cytosol]. t_Putrescine, no gene assigned.
- Pyridoxal [boundary] <-> Pyridoxal [cytosol]. t_Pyridoxal, no gene assigned.
- Riboflavin [boundary] <-> Riboflavin [cytosol]. t_Riboflavin, no gene assigned.
- Salicin [boundary] <-> Salicin [cytosol]. t_Salicin, no gene assigned.
- Sorbitol [boundary] <-> Sorbitol [cytosol]. t_Sorbitol, no gene assigned.
- Spermidine [boundary] <-> Spermidine [cytosol]. t_Spermidine, no gene assigned.
- Sucrose [boundary] <-> Sucrose [cytosol]. t_Sucrose, no gene assigned.
- Taurine [boundary] <-> Taurine [cytosol]. t_Taurine, no gene assigned.
- Thiamin [boundary] <-> Thiamin [cytosol]. t_Thiamin, no gene assigned.
- Thymidine [boundary] <-> Thymidine [cytosol]. t_Thymidine, no gene assigned.
- Thyminose [boundary] <-> Thyminose [cytosol]. t_Thyminose, no gene assigned.
- TRHL [boundary] <-> TRHL [cytosol]. t_TRHL, no gene assigned.
- Uracil [boundary] <-> Uracil [cytosol]. t_Uracil, no gene assigned.
- Uridine [boundary] <-> Uridine [cytosol]. t_Uridine, no gene assigned.
- Ursin [boundary] <-> Ursin [cytosol]. t_Ursin, no gene assigned.
- Mn2+ [boundary] <-> Mn2+ [cytosol]. t_Mn2+, no gene assigned.
- Fumarate [boundary] <-> Fumarate [cytosol]. t_Fumarate, no gene assigned.
- Oxidized glutathione [boundary] <-> Oxidized glutathione [cytosol]. t_Oxidized glutathione, no gene assigned.
- Adenine [boundary] <-> Adenine [cytosol]. t_Adenine, no gene assigned.
- Nicotinamide [boundary] <-> Nicotinamide [cytosol]. t_Nicotinamide, no gene assigned.
- 4-Hydroxybenzoate [boundary] <-> 4-Hydroxybenzoate [cytosol]. t_4-Hydroxybenzoate, no gene assigned.
- Co2+ [boundary] <-> Co2+ [cytosol]. t_Co2+, no gene assigned.
- D-Glutamate [boundary] <-> D-Glutamate [cytosol]. t_D-Glutamate, no gene assigned.
- Chorismate [boundary] <-> Chorismate [cytosol]. t_Chorismate, no gene assigned.
- Folate [boundary] <-> Folate [cytosol]. t_Folate, no gene assigned.
- N-Acetyl-D-mannosamine [boundary] <-> N-Acetyl-D-mannosamine [cytosol]. t_N-Acetyl-D-mannosamine, no gene assigned.
- Siroheme [boundary] <-> Siroheme [cytosol]. t_Siroheme, no gene assigned.
- Selenate [boundary] <-> Selenate [cytosol]. t_Selenate, no gene assigned.
- Menaquinone 7 [boundary] <-> Menaquinone 7 [cytosol]. t_Menaquinone 7, no gene assigned.
- NADH [cytosol] + 5 H+ [cytosol] + Menaquinone 7 [cytosol] -> NAD [cytosol] + mql7 [cytosol] + 4 H+ [extracellularC]. NADH dehydrogenase (menaquinone-7 & 4 protons) (EC 1.6.5.3), no gene assigned.
- NADH [cytosol] + 3 H+ [cytosol] + Menaquinone 7 [cytosol] -> NAD [cytosol] + mql7 [cytosol] + 2 H+ [extracellularC]. NADH dehydrogenase (Menaquinone 7 & 2 protons), no gene assigned.
- 2-Demethylmenaquinone 8 [boundary] <-> 2-Demethylmenaquinone 8 [cytosol]. t_2-Demethylmenaquinone 8, no gene assigned.
- NADH [cytosol] + 2-Demethylmenaquinone 8 [cytosol] + H+ [extracellularC] -> NAD [cytosol] + 2-Demethylmenaquinol 8 [cytosol]. NADH dehydrogenase (demethylmenaquinone-8 & 3 protons) (periplasm) (EC 1.6.5.3), no gene assigned.
- NADH [cytosol] + 3.8 H+ [cytosol] + 2-Demethylmenaquinone 8 [cytosol] -> NAD [cytosol] + 2-Demethylmenaquinol 8 [cytosol] + 2.8 H+ [extracellularC]. NADH dehydrogenase (demethylmenaquinone-8 & 2.8 protons) (EC 1.6.5.3), no gene assigned.
- Menaquinone 8 [boundary] <-> Menaquinone 8 [cytosol]. t_Menaquinone 8, no gene assigned.
- NADH [cytosol] + 4 H+ [cytosol] + Menaquinone 8 [cytosol] -> NAD [cytosol] + Menaquinol 8 [cytosol] + 3 H+ [extracellularC]. NADH dehydrogenase (menaquinone-8 & 3 protons) (periplasm) (EC 1.6.5.3), no gene assigned.
- NADH [cytosol] + 3 H+ [cytosol] + Menaquinone 8 [cytosol] -> NAD [cytosol] + Menaquinol 8 [cytosol] + 2 H+ [extracellularC]. NADH dehydrogenase (menaquinone-8 & 2 protons) (EC 1.6.5.3), no gene assigned.
- Ubiquinone-8 [boundary] <-> Ubiquinone-8 [cytosol]. t_Ubiquinone-8, no gene assigned.
- 2-Oxobutyrate [boundary] <-> 2-Oxobutyrate [cytosol]. t_2-Oxobutyrate, no gene assigned.
- 3MOP [boundary] <-> 3MOP [cytosol]. t_3MOP, no gene assigned.
- ABEE [boundary] <-> ABEE [cytosol]. t_ABEE, no gene assigned.
- Neu5Ac [boundary] <-> Neu5Ac [cytosol]. t_Neu5Ac, no gene assigned.
- Glycerol-3-phosphate [boundary] <-> Glycerol-3-phosphate [cytosol]. t_Glycerol-3-phosphate, no gene assigned.
- H+ [boundary] <-> H+ [cytosol]. t_H+, no gene assigned.
- indol [boundary] <-> indol [cytosol]. t_indol, no gene assigned.
- Nicotinamide ribonucleotide [boundary] <-> Nicotinamide ribonucleotide [cytosol]. t_Nicotinamide ribonucleotide, no gene assigned.
- PAN [boundary] <-> PAN [cytosol]. t_PAN, no gene assigned.
- Pyridoxal phosphate [boundary] <-> Pyridoxal phosphate [cytosol]. t_Pyridoxal phosphate, no gene assigned.
- Zn2+ [boundary] <-> Zn2+ [cytosol]. t_Zn2+, no gene assigned.
- 1,2-Diacyl-sn-glycerol dioctadecanoyl [boundary] <-> 1,2-Diacyl-sn-glycerol dioctadecanoyl [cytosol]. t_1,2-Diacyl-sn-glycerol dioctadecanoyl, no gene assigned.
- meso-2,6-Diaminopimelate [boundary] <-> meso-2,6-Diaminopimelate [cytosol]. t_meso-2,6-Diaminopimelate, no gene assigned.
- L-Serine [boundary] <-> L-Serine [cytosol]. t_L-Serine, no gene assigned.
- D-Fructose [boundary] <-> D-Fructose [cytosol]. t_D-Fructose, no gene assigned.
- D-Mannose [boundary] <-> D-Mannose [cytosol]. t_D-Mannose, no gene assigned.
- L-Rhamnose [boundary] <-> L-Rhamnose [cytosol]. t_L-Rhamnose, no gene assigned.
- beta D-Galactose [boundary] <-> beta D-Galactose [cytosol]. t_beta D-Galactose, no gene assigned.
- L-Fucose [boundary] <-> L-Fucose [cytosol]. t_L-Fucose, no gene assigned.
- Arabinan [boundary] <-> Arabinan [cytosol]. t_Arabinan, no gene assigned.
- Starch [boundary] <-> Starch [cytosol]. t_Starch, no gene assigned.
- octanoate [boundary] <-> octanoate [cytosol]. t_octanoate, no gene assigned.
- Melibiose [boundary] <-> Melibiose [cytosol]. t_Melibiose, no gene assigned.
- Linolenate [boundary] <-> Linolenate [cytosol]. t_Linolenate, no gene assigned.
- Amylose [boundary] <-> Amylose [cytosol]. t_Amylose, no gene assigned.
- Linoleate [boundary] <-> Linoleate [cytosol]. t_Linoleate, no gene assigned.
- Melitose [boundary] <-> Melitose [cytosol]. t_Raffinose_Melitose, no gene assigned.
- Isovaleric acid [boundary] <-> Isovaleric acid [cytosol]. t_Isovaleric_acid, no gene assigned.
- H2O2 [boundary] <-> H2O2 [cytosol]. t_H2O2, no gene assigned.
- NO [boundary] <-> NO [cytosol]. t_Nitric_oxide, no gene assigned.
- NADH [cytosol] + 4 H+ [cytosol] + Ubiquinone-8 [cytosol] -> NAD [cytosol] + Ubiquinol-8 [cytosol] + 3 H+ [extracellularC]. NADH dehydrogenase (ubiquinone-8 & 3 protons) (periplasm) (EC 1.6.5.3), no gene assigned.
- QH2 [cytosol] -> Q [cytosol] + 2 H+ [extracellularC]. NADH:ubiquinone oxidoreductase (EC 1.6.5.3, 1.6.99.3), no gene assigned.
- NADH [cytosol] + 5 H+ [cytosol] + Ubiquinone-8 [cytosol] -> NAD [cytosol] + Ubiquinol-8 [cytosol] + 4 H+ [extracellularC]. NADH dehydrogenase (ubiquinone-8 & 4 protons) (EC 1.6.5.3), no gene assigned.
- NADH [cytosol] + 5 H+ [cytosol] + methylmenaquinone 7 [cytosol] -> NAD [cytosol] + methymenaquinol 7 [cytosol] + 4 H+ [extracellularC]. NADH dehydrogenase (methylmenaquinone-7 & 4 protons) (EC 1.6.5.3), no gene assigned.
- NADH [cytosol] + 4.5 H+ [cytosol] + Ubiquinone-8 [cytosol] -> NAD [cytosol] + Ubiquinol-8 [cytosol] + 3.5 H+ [extracellularC]. NADH dehydrogenase (ubiquinone-8 & 3.5 protons) (EC 1.6.5.3), no gene assigned.
- Sulfite [boundary] <-> Sulfite [cytosol]. t_Sulfite, no gene assigned.
- N2 [boundary] <-> N2 [cytosol]. t_Nitrogen, no gene assigned.